Organism: Limosilactobacillus equigenerosi DSM 18793 = JCM 14505. Proteins placed by automatic annotation (unreviewed entries).

Sub-pathway: CO(2) and NH(3) from carbamoyl phosphate
Step 1 of 1: carbamate kinase (EC 2.7.2.2). Genes: FC21_GL000515 (A0A0R1UWZ5)
  hydrogencarbonate + NH4(+) + ATP = carbamoyl phosphate + ADP + H2O + H(+) [RHEA:10152]

Pathway: carbamoyl phosphate degradation (metabolic intermediate metabolism) in Limosilactobacillus equigenerosi DSM 18793 = JCM 14505.
